Organism: Dialister succinatiphilus YIT 11850. Proteins placed by automatic annotation (unreviewed entries).

Member: tRNA (guanine(46)-N(7))-methyltransferase (EC 2.1.1.33). Genes: trmB (HMPREF9453_00264, H1CY26)
  guanosine(46) in tRNA + S-adenosyl-L-methionine = N(7)-methylguanosine(46) in tRNA + S-adenosyl-L-homocysteine [RHEA:42708]

Pathway: N(7)-methylguanine-tRNA biosynthesis (trna modification) in Dialister succinatiphilus YIT 11850.
